Organism: Rattus norvegicus (translated from human by orthology)

Regulation collected from pathway and interaction resources:
1. Phosphorylation at Ser156 by Prkce [PhosphoSite, REACH, Sparser; PMID 20139694, 23967087, 24727247]

Target: NP+001099736
Identifier: NP_001099736